Glycine, serine, alanine, and threonine metabolism in Kocuria flava HO 9041
Subsystem of EMBL GEMs Kocuria flava HO 9041, a genome-scale metabolic model of Kocuria flava HO 9041. It holds 3 reactions and 2 genes.
The model file names no subsystems; reactions are grouped by the subsystem or pathway that their identifiers have in BiGG, VMH, KEGG or MetaCyc, so a group may be only a fragment of its pathway.

1. HSDx, EC 1.1.1.3
   L-Homoserine + Nicotinamide adenine dinucleotide <-> L-Aspartate 4-semialdehyde + H+ + Nicotinamide adenine dinucleotide - reduced  (cytosol)
   Genes: WP_058859930.1

2. L-allo-Threonine Aldolase, EC 4.1.2.5
   L-Allo-threonine -> Acetaldehyde + Glycine  (cytosol)
   Genes: WP_058857387.1

3. Threonine aldolase, EC 4.1.2.5
   L-Threonine -> Acetaldehyde + Glycine  (cytosol)
   Genes: WP_058857387.1

Genes: WP_058859930.1, WP_058857387.1